A KEGG organism pathway
Organism: Condylostylus longicornis (Eukaryotes > Animals > Insects > Diptera)
Genes are placed on KEGG's reference pathway by orthology. The organism may not use every step.

[Interactions and regulation (reference wiring, genes placed by orthology)]
* fs(1)N activates 129610097 [TRK].
* tsl activates 129610097 [TRK].
* vn activates Egfr.
* Egfr activates Shc and dos.
* Shc activates Sos.
* Sos activates Ras85D.
* Ras85D activates 129608221 [BRAF].
* 129608221 [BRAF] binds 14-3-3zeta.
* 129608221 [BRAF] phosphorylates Dsor1.
* Dsor1 phosphorylates rl/129617161 [ERK]/129617313 [ERK].
* rl/129617161 [ERK]/129617313 [ERK] inhibits gro/129614856 [GRO] by phosphorylation.
* rl/129617161 [ERK]/129617313 [ERK] phosphorylates pnt.
* gro/129614856 [GRO] represses expression of tll and hkb.
* kek1 inhibits Egfr.
* vap inhibits Ras85D.
* 129619016 [KRN] activates Egfr.
* boss inhibits sev.
* sev activates drk, dos and csw.
* drk activates dos and Sos.
* csw activates drk and dos.
* sty inhibits drk.
* sty activates RasGAP1.
* RasGAP1 inhibits Ras85D.
* mts dephosphorylates ksr and 129608221 [BRAF].
* ksr binds 14-3-3zeta.
* cnk activates 129608221 [BRAF].
* msk activates rl/129617161 [ERK]/129617313 [ERK].
* edl inhibits pnt.
* 129606910 [SIAH1] binds ebi.
* 129606910 [SIAH1] activates eff/129617717 [UBE2D].
* eff/129617717 [UBE2D] inhibits ttk by ubiquitination.
* ttk represses expression of 129618905 [LZ].
* Src42A phosphorylates Dok.
* Dok activates Shark/129610137 [SHARK].
* Shark/129610137 [SHARK] acts indirectly on msn.
* msn phosphorylates 129610224 [MAP3K9] and Tak1.
* Tak1 phosphorylates Mkk4.
* Mkk4 phosphorylates bsk.
* bsk phosphorylates Jra.
* Jra binds kay.
* Src64B phosphorylates Dok.
* Btk29A phosphorylates Dok.
* raw inhibits the complex of Jra + kay.
* The complex of Jra + kay induces expression of dpp, chic and puc.
* puc inhibits bsk by dephosphorylation.
* RhoL group (RhoL, Mtl, 129618827 [RAC1], 129618829 [RAC1], 129618830 [RAC1], 129619094 [RAC1], 129613070 [RAC1], 129613071 [RAC1]) activates msn and 129610224 [MAP3K9].
* alph inhibits 129610224 [MAP3K9] and Tak1 by dephosphorylation.
* Cka binds bsk, Jra and kay.
* Mekk1 phosphorylates lic.
* lic phosphorylates 129611670 [P38].
* 129611670 [P38] phosphorylates Mef2.
* 129611670 [P38] indirectly induces expression of 129607720 [TBX2]/129607781 [TBX2].
* Mef2 induces expression of Sod2.
* Ask1 phosphorylates lic.
* Tak1 phosphorylates lic.
* 129610224 [MAP3K9] phosphorylates lic.
* dpp activates tkv.
* tkv acts indirectly on 129611670 [P38].

[Genes]
* tsl (129611833): torso-like protein [K12377]
* 129610097: protein trunk [K20226]
* fs(1)N (129613349): uncharacterized protein LOC129613349 [K20228]
* aos (129610264): protein giant-lens [K02104]
* vn (129606595): protein vein [K16690]
* 129619016: protein spitz-like [K16691]
* Egfr (129610729): epidermal growth factor receptor [K04361; EC 2.7.10.1]
* kek1 (129608386): uncharacterized protein LOC129608386 [K20230]
* boss (129608005): protein bride of sevenless [K04623]
* sev (129618938): protein sevenless [K05088; EC 2.7.10.1]
* Shc (129618158): SHC-transforming protein 3 [K06279]
* drk (129613386): growth factor receptor-bound protein 2 isoform X1 [K04364]
* dos (129614769): protein daughter of sevenless isoform X1 [K20231]
* csw (129607648): tyrosine-protein phosphatase corkscrew [K07293; EC 3.1.3.48]
* Sos (129606163): protein son of sevenless [K03099]
* sty (129610166): protein sprouty [K17383]
* Ras85D (129607835): ras-like protein 1 [K07827]
* vap (129607640): ras GTPase-activating protein 1 isoform X1 [K04352]
* RasGAP1 (129606826): GTPase-activating protein isoform X1 [K12380]
* 129608221: raf homolog serine/threonine-protein kinase Raf [K04365; EC 2.7.11.1]
* 14-3-3zeta (129616416): 14-3-3 protein zeta isoform X1 [K16197]
* mts (129615044): serine/threonine-protein phosphatase PP2A [K04382; EC 3.1.3.16]
* cnk (129607851): uncharacterized protein LOC129607851 [K17536]
* ksr (129608153): kinase suppressor of Ras 2 [K18529; EC 2.7.11.1]
* Dsor1 (129611365): dual specificity mitogen-activated protein kinase kinase dSOR1 [K04368; EC 2.7.12.2]
* rl (129615110): mitogen-activated protein kinase ERK-A [K04371; EC 2.7.11.24]
* 129617161: uncharacterized protein LOC129617161 [K04371; EC 2.7.11.24]
* 129617313: LOW QUALITY PROTEIN: uncharacterized protein LOC129617313 [K04371; EC 2.7.11.24]
* msk (129606837): importin-7 [K20223]
* tll (129609856): protein tailless [K08545]
* gro (129607982): protein groucho isoform X1 [K04497]
* 129614856: protein groucho-like [K04497]
* hkb (129612023): zinc finger protein 510 [K12379]
* pnt (129614098): uncharacterized protein DDB_G0283357 [K02678]
* edl (129616066): serine/threonine-protein kinase phg2 [K20232]
* emb (129608909): exportin-1 [K14290]
* ttk (129609548): protein tramtrack, alpha isoform isoform X1 [K09237]
* 129606910: E3 ubiquitin-protein ligase sina [K04506; EC 2.3.2.27]
* ebi (129615089): F-box-like/WD repeat-containing protein TBL1XR1 [K04508]
* eff (129609614): ubiquitin-conjugating enzyme E2-17 kDa [K06689; EC 2.3.2.23]
* 129617717: uncharacterized protein LOC129617717 [K06689; EC 2.3.2.23]
* 129618905: protein lozenge isoform X1 [K20214]
* wgn (129605519): tumor necrosis factor receptor superfamily member wengen isoform X1 [K16679]
* Dok (129605452): myb-like protein D [K20234]
* Src42A (129610950): tyrosine-protein kinase Src42A isoform X1 [K08892; EC 2.7.10.2]
* Src64B (129613485): tyrosine-protein kinase Src64B [K05704; EC 2.7.10.2]
* Btk29A (129615867): tyrosine-protein kinase Btk29A isoform X1 [K07364; EC 2.7.10.2]
* 129610137: tyrosine-protein kinase Shark-like [K17512; EC 2.7.10.2]
* Shark (129606699): tyrosine-protein kinase Shark [K17512; EC 2.7.10.2]
* msn (129612899): mitogen-activated protein kinase kinase kinase kinase 4 isoform X1 [K08840; EC 2.7.11.1]
* RhoL (129609917): ras-like GTP-binding protein RhoL [K04392]
* 129618827: ras-related C3 botulinum toxin substrate 1-like [K04392]
* 129618829: ras-related C3 botulinum toxin substrate 1-like [K04392]
* 129618830: ras-related protein Rac2-like [K04392]
* 129619094: ras-related C3 botulinum toxin substrate 1-like [K04392]
* Mtl (129608205): ras-related C3 botulinum toxin substrate 1 [K04392]
* 129613070: ras-related protein Rac1 [K04392]
* 129613071: ras-related protein Rac1-like [K04392]
* CYLD (129615702): uncharacterized protein LOC129615702 [K08601; EC 3.4.19.12]
* 129610224: mitogen-activated protein kinase kinase kinase-like [K04417; EC 2.7.11.25]
* Tak1 (129618671): mitogen-activated protein kinase kinase kinase 7 [K04427; EC 2.7.11.25]
* alph (129608268): protein phosphatase 1B isoform X1 [K04461; EC 3.1.3.16]
* Mkk4 (129613009): dual specificity mitogen-activated protein kinase kinase 4 [K04430; EC 2.7.12.2]
* bsk (129615859): stress-activated protein kinase JNK isoform X1 [K04440; EC 2.7.11.24]
* Cka (129608255): striatin-3 isoform X1 [K17608]
* Jra (129607372): transcription factor Jra [K04448]
* kay (129611650): transcription factor kayak isoform X1 [K09031]
* raw (129616659): uncharacterized protein LOC129616659 [K20235]
* dpp (129615061): protein decapentaplegic [K04662]
* chic (129606052): profilin [K05759]
* puc (129611905): probable dual specificity protein phosphatase DDB_G0281963 [K20216; EC 3.1.3.16, 3.1.3.48]
* tkv (129608901): bone morphogenetic protein receptor type-1B isoform X1 [K13578; EC 2.7.11.30]
* Mekk1 (129610050): mitogen-activated protein kinase kinase kinase 4 isoform X1 [K04428; EC 2.7.11.25]
* Ask1 (129612042): mitogen-activated protein kinase kinase kinase 15 isoform X1 [K04426; EC 2.7.11.25]
* lic (129613171): dual specificity mitogen-activated protein kinase kinase 6 [K04432; EC 2.7.12.2]
* 129611670: mitogen-activated protein kinase p38b-like isoform X1 [K04441; EC 2.7.11.24]
* Duox (129609482): dual oxidase [K13411; EC 1.6.3.1, 1.11.1.-]
* 129607720: optomotor-blind protein-like isoform X1 [K10176]
* 129607781: optomotor-blind protein-like [K10176]
* Mef2 (129611005): myocyte-specific enhancer factor 2 isoform X1 [K09260]
* Sod2 (129613365): superoxide dismutase [Mn], mitochondrial [K04564; EC 1.15.1.1]

The pathway described above: MAPK signaling pathway - fly - Condylostylus longicornis
KEGG pathway clon04013
Class: Environmental Information Processing > Signal transduction

The mitogen-activated protein kinase (MAPK) signaling cascades that are highly conserved from yeast to mammals use protein phosphorylation to convey signals intracellularly, and play a crucial role in mitosis, apoptosis, motility and metabolism. In fruit fly, three major classes of MAPK pathways have been distinguished with little or no redundancy, including extracellular signal-regulated kinase (ERK) / Rolled, c-Jun N-terminal kinase (JNK) / Bsk, and p38 kinase. Signals from growth factors or mitogens are dominantly transduced by the ERK pathway, whereas the JNK and p38 pathways are activated mostly by environmental stresses. The MAPK signaling cascades are typically linked to regulation of gene expression, because transcription factors are often the targets of regulatory phosphorylation events.
